L-isoleucine biosynthesis I (from threonine)

Organism: Zea mays CML69
Source: MaizeGDB_E2P2_CML69 E2P2 pathway table (computationally predicted pathway/genome database)

Reactions in order:
1. L-threonine => (Z)-2-aminobutenoate + H2O (RXN-15122)
   no enzyme is linked to this step in the database
2. (Z)-2-aminobutenoate => 2-iminobutanoate (RXN-15121; spontaneous)
3. 2-iminobutanoate + H2O => 2-oxobutanoate + ammonium (EC 3.5.99.10; RXN-15123; spontaneous)
   enzyme: 2-iminobutanoate/2-iminopropanoate deaminase, encoded by Zm00020ab327160
   follows step 1
4. H+ + pyruvate + 2-oxobutanoate => (S)-2-aceto-2-hydroxybutanoate + CO2 (EC 2.2.1.6; ACETOOHBUTSYN-RXN)
   enzyme: acetolactate synthase, encoded by Zm00020ab113140, Zm00020ab182750, Zm00020ab186360, Zm00020ab245260, Zm00020ab250090
   follows step 1
5. H+ + (S)-2-aceto-2-hydroxybutanoate + NADPH => (R)-2,3-dihydroxy-3-methylpentanoate + NADP+ (EC 1.1.1.86; ACETOOHBUTREDUCTOISOM-RXN)
   enzyme: ketol-acid reductoisomerase (NADP(+)), encoded by Zm00020ab156260, Zm00020ab159840, Zm00020ab348910
6. (R)-2,3-dihydroxy-3-methylpentanoate => (3S)-3-methyl-2-oxopentanoate + H2O (EC 4.2.1.9; DIHYDROXYMETVALDEHYDRAT-RXN)
   enzyme: dihydroxy-acid dehydratase, encoded by Zm00020ab039680, Zm00020ab177690
7. L-glutamate + (3S)-3-methyl-2-oxopentanoate => L-isoleucine + 2-oxoglutarate (EC 2.6.1.42; BRANCHED-CHAINAMINOTRANSFERILEU-RXN)
   enzyme: branched-chain-amino-acid transaminase, encoded by Zm00020ab010150, Zm00020ab017860, Zm00020ab023050, Zm00020ab075040, Zm00020ab410400

Genes (16): Zm00020ab327160, Zm00020ab113140, Zm00020ab182750, Zm00020ab186360, Zm00020ab245260, Zm00020ab250090, Zm00020ab156260, Zm00020ab159840, Zm00020ab348910, Zm00020ab039680, Zm00020ab177690, Zm00020ab010150, Zm00020ab017860, Zm00020ab023050, Zm00020ab075040, Zm00020ab410400

Identifier: ILEUSYN-PWY
Pathway class: L-isoleucine Biosynthesis
Linked pathways: L-threonine -> L-threonine biosynthesis
Evidence in the reference record: experimental

Summary (from the reference record of this pathway):
All three branched-chain amino acids, leucine, isoleucine and valine, are essential amino acids, which human and animals must obtain from their diet. The biosynthesis pathways in plants are largely inferred from microbial pathways. Valine and leucine are both derived from pyruvate. Their biosynthesis shares the same initial steps. On the other hand, isoleucine is derived from threonine. However, the isoleucine biosynthesis pathway is almost parallel to valine biosynthesis, except for its first step which involves a threonine deaminase. These two pathways share four common enzymes, each enzyme has dual substrate specificity. Many steps in the branched-chain amino acid biosynthesis pathways are commercially significant targets for herbicides. They include threonine deaminase, acetolactate synthase, and ketol-acid reductoisomerase. This pathway occurs in plastids.
